HSPB3 in Charcot-Marie-Tooth disease
Organism: Gallus gallus. WikiPathways WP5524.
This pathway was inferred from Homo sapiens pathway WP5524.gpml (WP5524_r141969) with a 85.0% conversion rate.
Classified as: disease pathway; Charcot-Marie-Tooth disease

Role of HSPB3 in Charcot Marie Tooth disease (CMT)

Interactions (the order is not curated; it follows the arrows of the diagram):
1. MYOD1 [nucleus] stimulates HSPB3 [nucleus] (PMID 10625651)
2. MYOD1 [nucleus] stimulates NOTCH3 [nucleus] (PMID 23055528)
3. MYOD1 [nucleus] stimulates MEF2C [nucleus] (PMID 14550531, 11714687)
4. HSPB3 [nucleus] stimulates LMNA [nucleus] (PMID 33958580)
5. HSPB3 [nucleus] -| (LBR, LMNB1) (PMID 33958580)
6. HSPB3 [nucleus] stimulates (ACTA1, DES, MYOG) (PMID 33958580)
7. HSPB3 [nucleus] stimulates NOTCH3 [nucleus] (PMID 33958580)
8. HSPB3 [nucleus] binds HSPB2:HSPB3 complex (MKBP/HSPB2 and HSPB3 form oligomeric complex Important: Neither HSPB2 nor HSPB3 are induced by heat shock; PMID 10625651)
9. LMNA [nucleus] stimulates Chromatin Remodelling (PMID 33958580, 23374351)
10. Chromatin Remodelling stimulates Myoblast differentiation via increased muscle gene expression (PMID 23374351)
11. NOTCH3 [nucleus] -| MEF2C [nucleus] (PMID 23055528)
12. MEF2C [nucleus] stimulates (gga-mir-206, gga-mir-1b) (PMID 23055528)
13. (gga-mir-206, gga-mir-1b) -| NOTCH3 [nucleus] (PMID 23055528)
14. LBR [nucleus] binds CBX5 [nucleus] (PMID 9169472)
15. LBR [nucleus] -> LBR [nucleus] (stimulated by HSPB3 [nucleus]; PMID 33958580)
16. LBR [nucleus] binds LMNB1 [nucleus] (PMID 8157662)
17. CBX5 [nucleus] binds (HP1BP3, H2AFZ) (PMID 15546624, 20042602)
18. HSPB2 stimulates DMPK (MKBP enhances DMPK kinase activity and protects it from heat-induced inactivation; PMID 9490724)

Genes and proteins (15): HSPB2, ACTA1, CBX5, HP1BP3, LMNA, gga-mir-206, H2AFZ, MYOD1, HSPB3, LBR, LMNB1, DES, gga-mir-1b, MEF2C, MYOG

Diagram labels: Nucleus; Facilitates dissociation from nuclear envelope; Enabling differentiation
Notes on components:
- CBX5: aka HP1 (heterochromatin protein 1)
References:
- Sugiyama Y et al. (2000) Muscle develops a specific form of small heat shock protein complex composed of MKBP/HSPB2 and HSPB3 during myogenic differentiation. J Biol Chem. PMID 10625651
- Ye Q et al. (1997) Domain-specific interactions of human HP1-type chromodomain proteins and inner nuclear membrane protein LBR. J Biol Chem. PMID 9169472
- Hayashihara K et al. (2010) The middle region of an HP1-binding protein, HP1-BP74, associates with linker DNA at the entry/exit site of nucleosomal DNA. J Biol Chem. PMID 20042602
- Tiago T et al. (2021) Small heat-shock protein HSPB3 promotes myogenesis by regulating the lamin B receptor. Cell Death Dis. PMID 33958580
- Fan JY et al. (2004) H2A.Z alters the nucleosome surface to promote HP1alpha-mediated chromatin fiber folding. Mol Cell. PMID 15546624
- Suzuki A et al. (1998) MKBP, a novel member of the small heat shock protein family, binds and activates the myotonic dystrophy protein kinase. J Cell Biol. PMID 9490724
- Wang DZ et al. (2001) The Mef2c gene is a direct transcriptional target of myogenic bHLH and MEF2 proteins during skeletal muscle development. Development. PMID 11714687
- Solovei I et al. (2013) LBR and lamin A/C sequentially tether peripheral heterochromatin and inversely regulate differentiation. Cell. PMID 23374351
- Ye Q et al. (1994) Primary structure analysis and lamin B and DNA binding of human LBR, an integral protein of the nuclear envelope inner membrane. J Biol Chem. PMID 8157662
- Dodou E et al. (2003) mef2c is activated directly by myogenic basic helix-loop-helix proteins during skeletal muscle development in vivo. Mech Dev. PMID 14550531
- Gagan J et al. (2012) Notch3 and Mef2c proteins are mutually antagonistic via Mkp1 protein and miR-1/206 microRNAs in differentiating myoblasts. J Biol Chem. PMID 23055528